Hexose metabolism in Actinocatenispora sera

Class: Carbohydrate metabolism. Proteins placed by automatic annotation (unreviewed entries).

Member: aldose 1-epimerase (EC 5.1.3.3). Genes: Asera_63170 (A0A810LA77)
  alpha-D-glucose = beta-D-glucose [RHEA:10264]
